A KEGG organism pathway
Organism: Streptomyces tsukubensis (Prokaryotes > Bacteria > Actinomycetota > Streptomyces)
Projected from a reference pathway through KEGG orthologs, so not all of it need apply to this organism.
Only part of this genome's gene assignments is listed here.

[Reactions]
  4-Hydroxybenzoate + all-trans-Polyprenyl diphosphate => 4-Hydroxy-3-polyprenylbenzoate. all-trans-Polyprenyl diphosphate + 4-Hydroxybenzoate <=> 4-Hydroxy-3-polyprenylbenzoate + Diphosphate (R05000, EC 2.5.1.39). Catalysed by 4-hydroxybenzoate polyprenyltransferase: ubiA (B7R87_19615).
  2-Methoxy-6-all-trans-polyprenyl-1,4-benzoquinol => 5-Methoxy-2-methyl-3-(all-trans-polyprenyl)benzene-1,4-diol. S-Adenosyl-L-methionine + 2-Methoxy-6-all-trans-polyprenyl-1,4-benzoquinol <=> S-Adenosyl-L-homocysteine + 5-Methoxy-2-methyl-3-(all-trans-polyprenyl)benzene-1,4-diol (R09737, EC 2.1.1.201). Catalysed by demethylmenaquinone methyltransferase / 2-methoxy-6-polyprenyl-1,4-benzoquinol methylase: B7R87_19705.
  Demethylmenaquinol => Menaquinol. Demethylmenaquinol + S-Adenosyl-L-methionine <=> Menaquinol + S-Adenosyl-L-homocysteine (R09736, EC 2.1.1.163). Catalysed by demethylmenaquinone methyltransferase / 2-methoxy-6-polyprenyl-1,4-benzoquinol methylase: B7R87_19705.
  4-Hydroxy-3-polyprenylbenzoate => 2-Polyprenylphenol. 2-Polyprenylphenol + CO2 <=> 4-Hydroxy-3-polyprenylbenzoate (R04985, EC 4.1.1.98). Catalysed by flavin prenyltransferase: B7R87_11240, B7R87_19625.
  Chorismate => 3-[(1-Carboxyvinyl)oxy]benzoate. Chorismate <=> 3-[(1-Carboxyvinyl)oxy]benzoate + H2O (R10666, EC 4.2.1.151). Catalysed by chorismate dehydratase: B7R87_19685.
  3-(4-Hydroxyphenyl)pyruvate => Homogentisate. 3-(4-Hydroxyphenyl)pyruvate + Oxygen <=> Homogentisate + CO2 (R02521, EC 1.13.11.27). Catalysed by 4-hydroxyphenylpyruvate dioxygenase: B7R87_10605.
  2-Polyprenyl-6-methoxy-1,4-benzoquinone + S-Adenosyl-L-methionine <=> 2-Polyprenyl-3-methyl-6-methoxy-1,4-benzoquinone + S-Adenosyl-L-homocysteine (R08774). Catalysed by demethylmenaquinone methyltransferase / 2-methoxy-6-polyprenyl-1,4-benzoquinol methylase: B7R87_19705.

Name of this pathway: Ubiquinone and other terpenoid-quinone biosynthesis - Streptomyces tsukubensis
KEGG pathway stsu00130
Class: Metabolism > Metabolism of cofactors and vitamins
